Organism: Rattus norvegicus (translated from human by orthology)

Regulation collected from pathway and interaction resources:
- Signalling regulators without a cited paper, each activates [this gene product]: A6KFB0, Ppid [KEGG-MEDICUS]
- Binding partners, no direction known: Ddx24 [HPRD, SPIKE; PMID 16169070]

Target: Vdac3
Identifier: A0A0G2JSR0